Organism: Belnapia rosea. Proteins placed by automatic annotation (unreviewed entries).

Sub-pathway: biuret from cyanurate
Step 1 of 1: cyanuric acid amidohydrolase (EC 3.5.2.15). Genes: SAMN04487779_1002310 (A0A1G6P8T2)
  cyanurate + H2O = 1-carboxybiuret + H(+) [RHEA:70363]

Pathway: atrazine degradation (xenobiotic degradation) in Belnapia rosea.
